One subsystem of AGORA2 Aeromonas caviae FDAARGOS 75, a genome-scale metabolic model of Aeromonas caviae FDAARGOS 75, version 2.01: 4 reactions and 6 genes.

- NAD+ + Prephenate -> 3-(4-hydroxyphenyl)pyruvate + CO2 + NADH in the cytosol. prephenate dehydrogenase (EC 1.3.1.12), encoded by Aeromonas_caviae_FDAARGOS_75__.RAST.CDS.3552.
- 3-(4-hydroxyphenyl)pyruvate + O2 -> CO2 + homogentisate in the cytosol. 4-Hydroxyphenylpyruvate:Oxygen Oxidoreductase (EC 1.13.11.27), encoded by Aeromonas_caviae_FDAARGOS_75__.RAST.CDS.2543.
- 2-Oxoglutarate + L-tyrosine <-> 3-(4-hydroxyphenyl)pyruvate + L-glutamate in the cytosol. Tyrosine Transaminase (EC 2.6.1.1, 2.6.1.5, 2.6.1.57, 2.6.1.9), encoded by (Aeromonas_caviae_FDAARGOS_75__.RAST.CDS.3229 or Aeromonas_caviae_FDAARGOS_75__.RAST.CDS.2371) or (Aeromonas_caviae_FDAARGOS_75__.RAST.CDS.2371 or Aeromonas_caviae_FDAARGOS_75__.RAST.CDS.1523) or (unknown gene and Aeromonas_caviae_FDAARGOS_75__.RAST.CDS.2984).
- NADP+ + Prephenate -> 3-(4-hydroxyphenyl)pyruvate + CO2 + NADPH in the cytosol. PrephenateNADP+ oxidoreductase(decarboxylating) (EC 1.3.1.13), encoded by Aeromonas_caviae_FDAARGOS_75__.RAST.CDS.3552.

Subsystem: Tyrosine metabolism